# Cytoskeleton organisation > microtubular network > microtubule Tubulin heterodimer formation > gamma-Tubulin Ring Complex (gamma-TuRC) > component GCP2

Organism: Allium sativum
Source: MapMan bin assignment (PLAZA 5.0)

Genes assigned to this bin (5):
- Asa1G01676
- Asa1G02818
- Asa2G02765
- Asa2G02780
- Asa2G04717

Identifier: 20.1.2.1.2
Parent bin: Cytoskeleton organisation > microtubular network > microtubule Tubulin heterodimer formation > gamma-Tubulin Ring Complex (gamma-TuRC)
